Organism: Lentisphaeria bacterium, genome GCA_022009855.1 (Other_Bacteria); 4 of 11 orthologous groups of one pathway present.

- ThiC, 4-amino-2-methyl-5-hydroxymethylpyrimidine (HMP) synthase ThiC (COG0422; EC 4.1.99.17): L6W00_05300 (UKI34917.1, 415 aa)
  5-amino-1-(5-phospho-beta-D-ribosyl)imidazole + S-adenosyl-L-methionine = 4-amino-2-methyl-5-(phosphooxymethyl)pyrimidine + CO + 5'-deoxyadenosine + formate + L-methionine + 3 H(+)
- ThiD, Hydroxymethylpyrimidine/phosphomethylpyrimidine kinase (COG0351; EC 2.7.1.49;EC 2.7.4.7): L6W00_22370 (UKI30643.1, 287 aa)
  4-amino-5-hydroxymethyl-2-methylpyrimidine + ATP = 4-amino-2-methyl-5-(phosphooxymethyl)pyrimidine + ADP + H(+); 4-amino-2-methyl-5-(phosphooxymethyl)pyrimidine + ATP = 4-amino-2-methyl-5-(diphosphooxymethyl)pyrimidine + ADP
- ThiI, Adenylyl- and sulfurtransferase ThiI (COG0301; EC 2.8.1.4): L6W00_06515 (UKI33140.1, 234 aa), L6W00_06520 (UKI33141.1, 143 aa), L6W00_06525 (UKI33142.1, 50 aa)
  [ThiI sulfur-carrier protein]-S-sulfanyl-L-cysteine + a uridine in tRNA + 2 reduced [2Fe-2S]-[ferredoxin] + ATP + H(+) = [ThiI sulfur-carrier protein]-L-cysteine + a 4-thiouridine in tRNA + 2 oxidized [2Fe-2S]-[ferredoxin] + AMP + diphosphate
- ThiL, Thiamine monophosphate kinase (COG0611; EC 2.7.4.16): L6W00_28555 (UKI31643.1, 298 aa)
  thiamine phosphate + ATP = thiamine diphosphate + ADP
Not found in this genome: ThiS (COG2104), ThiE (COG0352), ThiG (COG2022), ThiH (COG1060), ThiM (COG2145), ThiN (COG1564), ThiR (COG1992)

Pathway or system: Thiamine biosynthesis.
